MapMan bin: RNA processing > pre-RNA splicing > U2-type-intron-specific major spliceosome > U1 small nuclear ribonucleoprotein particle (snRNP) > accessory protein activities > pre-mRNA-processing protein (PRP40A/B)
Species: Glycine max
Database: MapMan bin assignment (MapMan store resource 533)
Identifier: 16.1.1.1.5.4
Parent bin: RNA processing > pre-RNA splicing > U2-type-intron-specific major spliceosome > U1 small nuclear ribonucleoprotein particle (snRNP) > accessory protein activities

Genes assigned to this bin (4):
LOC100777778 LOC100796870 LOC100806019 LOC100819928
